Organism: Ktedonosporobacter rubrisoli. Proteins placed by automatic annotation (unreviewed entries).

Member: phosphatidylglycerol--prolipoprotein diacylglyceryl transferase (EC 2.5.1.145). Genes: lgt (EPA93_10045, A0A4P6JM54), lgt (EPA93_29185, A0A4P6JW93)
  L-cysteinyl-[prolipoprotein] + a 1,2-diacyl-sn-glycero-3-phospho-(1'-sn-glycerol) = an S-1,2-diacyl-sn-glyceryl-L-cysteinyl-[prolipoprotein] + sn-glycerol 1-phosphate + H(+) [RHEA:56712]

Pathway: lipoprotein biosynthesis (diacylglyceryl transfer) (protein modification) in Ktedonosporobacter rubrisoli.
